Butanoate metabolism in Pseudodesulfovibrio indicus J2
Subsystem of EMBL GEMs Pseudodesulfovibrio indicus J2, a genome-scale metabolic model of Pseudodesulfovibrio indicus J2. It holds 3 reactions and 3 genes.
The model file names no subsystems; reactions are grouped by the subsystem or pathway that their identifiers have in BiGG, VMH, KEGG or MetaCyc, so a group may be only a fragment of its pathway.

reaction | equation | compartment | EC | gene rule | PMID
BUTKr: Butyrate kinase | ATP + Butyrate (n-C4:0) -> ADP + Butanoyl phosphate | cytosol | 2.7.2.7 | WP_066800168.1 | -
PBUTT: Phosphate butyryltransferase | Butanoyl-CoA + Phosphate <-> CoA + Butanoyl phosphate | cytosol | 2.3.1.19 | WP_066800163.1 | -
HCO3E: HCO3 equilibration reaction | CO2 + H2O <-> H+ + Bicarbonate | cytosol | 4.2.1.1 | WP_066806668.1 (can also be spontaneous) | -

Genes: WP_066800168.1, WP_066806668.1, WP_066800163.1